Organism: Burkholderia ambifaria AMMD. Proteins placed by automatic annotation (unreviewed entries).

Sub-pathway: coproporphyrinogen-III from 5-aminolevulinate
Step 1 of 4: porphobilinogen synthase (EC 4.2.1.24). Genes: Bamb_0297 (Q0BJ16)
  2 5-aminolevulinate = porphobilinogen + 2 H2O + H(+) [RHEA:24064]
Step 4 of 4: uroporphyrinogen decarboxylase (EC 4.1.1.37). Genes: hemE (Bamb_0101, Q0BJL1)
  uroporphyrinogen III + 4 H(+) = coproporphyrinogen III + 4 CO2 [RHEA:19865]

Sub-pathway: protoporphyrinogen-IX from coproporphyrinogen-III (AdoMet route)
Step 1 of 1: coproporphyrinogen dehydrogenase (EC 1.3.98.3). Genes: Bamb_0791 (Q0BHM3)
  coproporphyrinogen III + 2 S-adenosyl-L-methionine = protoporphyrinogen IX + 2 5'-deoxyadenosine + 2 L-methionine + 2 CO2 [RHEA:15425]

Sub-pathway: protoporphyrin-IX from protoporphyrinogen-IX
Step 1 of 1. Genes: Bamb_4761 (Q0B6B2), Bamb_0553 (Q0BIB1)
  protoporphyrinogen IX + 3 A = protoporphyrin IX + 3 AH2 [RHEA:62000]

Pathway: protoporphyrin-IX biosynthesis (porphyrin-containing compound metabolism) in Burkholderia ambifaria AMMD.
